# Glycolysis / Gluconeogenesis - Magnetospirillum gryphiswaldense MSR-1
KEGG pathway mgry00010
Organism: Magnetospirillum gryphiswaldense MSR-1 (Prokaryotes > Bacteria > Alphaproteobacteria > Magnetospirillum)
Genes are placed on KEGG's reference pathway by orthology. The organism may not use every step.
Class: Metabolism > Carbohydrate metabolism

Glycolysis is the process of converting glucose into pyruvate and generating small amounts of ATP (energy) and NADH (reducing power). It is a central pathway that produces important precursor metabolites: six-carbon compounds of glucose-6P and fructose-6P and three-carbon compounds of glycerone-P, glyceraldehyde-3P, glycerate-3P, phosphoenolpyruvate, and pyruvate. Acetyl-CoA, another important precursor metabolite, is produced by oxidative decarboxylation of pyruvate. When the enzyme genes of this pathway are examined in completely sequenced genomes, the reaction steps of three-carbon compounds from glycerone-P to pyruvate form a conserved core module, which is found in almost all organisms and which sometimes contains operon structures in bacterial genomes. Gluconeogenesis is a synthesis pathway of glucose from noncarbohydrate precursors. It is essentially a reversal of glycolysis with minor variations of alternative paths.

[Glycolysis (Embden-Meyerhof pathway), glucose => pyruvate (module M00001, complete in this genome)]
1) alpha-D-Glucose => alpha-D-Glucose 6-phosphate. ATP + alpha-D-Glucose <=> ADP + alpha-D-Glucose 6-phosphate (R01786, EC 2.7.1.2). Catalysed by glucokinase: glk (MSR1_14080).
2) alpha-D-Glucose 6-phosphate <=> D-Fructose 6-phosphate (R13199, EC 5.3.1.9). Catalysed by glucose-6-phosphate isomerase: pgi (MSR1_35110).
3) D-Fructose 6-phosphate => D-Fructose 1,6-bisphosphate. ATP + D-Fructose 6-phosphate <=> ADP + D-Fructose 1,6-bisphosphate (R00756, EC 2.7.1.11). Catalysed by ATP-dependent phosphofructokinase / diphosphate-dependent phosphofructokinase: pfp (MSR1_01340), pfkA1 (MSR1_07750).
4) D-Fructose 1,6-bisphosphate <=> Glycerone phosphate + D-Glyceraldehyde 3-phosphate (R01068, EC 4.1.2.13). Catalysed by fructose-bisphosphate aldolase, class II: fda (MSR1_38710).
5) Glycerone phosphate <=> D-Glyceraldehyde 3-phosphate. D-Glyceraldehyde 3-phosphate <=> Glycerone phosphate (R01015, EC 5.3.1.1). Catalysed by triosephosphate isomerase (TIM): tpiA (MSR1_13010).
6) D-Glyceraldehyde 3-phosphate <=> 3-Phospho-D-glyceroyl phosphate. D-Glyceraldehyde 3-phosphate + Orthophosphate + NAD+ <=> 3-Phospho-D-glyceroyl phosphate + NADH + H+ (R01061, EC 1.2.1.12). Catalysed by glyceraldehyde 3-phosphate dehydrogenase (phosphorylating): gapA (MSR1_32380).
7) 3-Phospho-D-glyceroyl phosphate <=> 3-Phospho-D-glycerate. ATP + 3-Phospho-D-glycerate <=> ADP + 3-Phospho-D-glyceroyl phosphate (R01512, EC 2.7.2.3). Catalysed by phosphoglycerate kinase: pgk (MSR1_32390).
8) 3-Phospho-D-glycerate <=> 2-Phospho-D-glycerate. 2-Phospho-D-glycerate <=> 3-Phospho-D-glycerate (R01518, EC 5.4.2.12). Catalysed by 2,3-bisphosphoglycerate-independent phosphoglycerate mutase: gpmI (MSR1_34920).
9) 2-Phospho-D-glycerate <=> Phosphoenolpyruvate. 2-Phospho-D-glycerate <=> Phosphoenolpyruvate + H2O (R00658, EC 4.2.1.11). Catalysed by enolase 1/2/3: eno (MSR1_12970).
10) Phosphoenolpyruvate => Pyruvate. ATP + Pyruvate <=> ADP + Phosphoenolpyruvate (R00200, EC 2.7.1.40). Catalysed by pyruvate kinase: ttuE (MSR1_01980).

[Gluconeogenesis, oxaloacetate => fructose-6P (module M00003, complete in this genome)]
1) Oxaloacetate => Phosphoenolpyruvate. GTP + Oxaloacetate <=> GDP + Phosphoenolpyruvate + CO2 (R00431, EC 4.1.1.32). Catalysed by phosphoenolpyruvate carboxykinase (GTP): pckG (MSR1_05450). Alternatively: ITP + Oxaloacetate <=> IDP + Phosphoenolpyruvate + CO2 (R00726, EC 4.1.1.32). Catalysed by phosphoenolpyruvate carboxykinase (GTP): pckG.
2) Phosphoenolpyruvate <=> 2-Phospho-D-glycerate. Reaction R00658 (eno), as in step 9 of module M00001.
3) 2-Phospho-D-glycerate <=> 3-Phospho-D-glycerate. Reaction R01518 (gpmI), as in step 8 of module M00001.
4) 3-Phospho-D-glycerate <=> 3-Phospho-D-glyceroyl phosphate. Reaction R01512 (pgk), as in step 7 of module M00001.
5) 3-Phospho-D-glyceroyl phosphate <=> D-Glyceraldehyde 3-phosphate. Reaction R01061 (gapA), as in step 6 of module M00001.
6) D-Glyceraldehyde 3-phosphate <=> Glycerone phosphate. Reaction R01015 (tpiA), as in step 5 of module M00001.
7) Glycerone phosphate + D-Glyceraldehyde 3-phosphate <=> D-Fructose 1,6-bisphosphate. Reaction R01068 (fda), as in step 4 of module M00001.
8) D-Fructose 1,6-bisphosphate => D-Fructose 6-phosphate. D-Fructose 1,6-bisphosphate + H2O <=> D-Fructose 6-phosphate + Orthophosphate (R00762, EC 3.1.3.11). Catalysed by fructose-1,6-bisphosphatase II: glpX_2 (MSR1_38740); fructose-1,6-bisphosphatase I: fbp (MSR1_12030); fructose-1,6-bisphosphatase II / sedoheptulose-1,7-bisphosphatase: glpX_1 (MSR1_23660).

[Pyruvate oxidation, pyruvate => acetyl-CoA (module M00307, complete in this genome)]
1) Pyruvate + Thiamin diphosphate => 2-(alpha-Hydroxyethyl)thiamine diphosphate. Pyruvate + Thiamin diphosphate <=> 2-(alpha-Hydroxyethyl)thiamine diphosphate + CO2 (R00014, EC 1.2.4.1). Catalysed by pyruvate dehydrogenase E1 component subunit alpha: acoA (MSR1_12930); pyruvate dehydrogenase E1 component subunit beta: bfmBAB (MSR1_12920).
2) 2-(alpha-Hydroxyethyl)thiamine diphosphate + Enzyme N6-(lipoyl)lysine <=> [Dihydrolipoyllysine-residue acetyltransferase] S-acetyldihydrolipoyllysine + Thiamin diphosphate (R03270, EC 1.2.4.1). Catalysed by pyruvate dehydrogenase E1 component subunit alpha: acoA; pyruvate dehydrogenase E1 component subunit beta: bfmBAB.
3) [Dihydrolipoyllysine-residue acetyltransferase] S-acetyldihydrolipoyllysine <=> Acetyl-CoA + Enzyme N6-(dihydrolipoyl)lysine. Acetyl-CoA + Enzyme N6-(dihydrolipoyl)lysine <=> CoA + [Dihydrolipoyllysine-residue acetyltransferase] S-acetyldihydrolipoyllysine (R02569, EC 2.3.1.12). Catalysed by pyruvate dehydrogenase E2 component (dihydrolipoyllysine-residue acetyltransferase): pdhC (MSR1_12910).
* Alternative to steps 1-3: Pyruvate => Acetyl-CoA. Pyruvate + CoA + NAD+ <=> Acetyl-CoA + CO2 + NADH + H+ (R00209, EC 1.2.1.104). Catalysed by pyruvate dehydrogenase E1 component subunit alpha: acoA; pyruvate dehydrogenase E1 component subunit beta: bfmBAB; dihydrolipoyl dehydrogenase: lpd3 (MSR1_27340), lpd (MSR1_12880); pyruvate dehydrogenase E2 component (dihydrolipoyllysine-residue acetyltransferase): pdhC. Alternatively: 2 Reduced ferredoxin + Acetyl-CoA + CO2 + 2 H+ <=> 2 Oxidized ferredoxin + Pyruvate + CoA (R01196, EC 1.2.7.1). Catalysed by pyruvate ferredoxin oxidoreductase alpha subunit: porA (MSR1_11920); pyruvate ferredoxin oxidoreductase beta subunit: porB (MSR1_11930); pyruvate ferredoxin oxidoreductase gamma subunit: porC (MSR1_11910).
4) Enzyme N6-(dihydrolipoyl)lysine <=> Enzyme N6-(lipoyl)lysine. Enzyme N6-(dihydrolipoyl)lysine + NAD+ <=> Enzyme N6-(lipoyl)lysine + NADH + H+ (R07618, EC 1.8.1.4). Catalysed by dihydrolipoyl dehydrogenase: lpd3, lpd.

[Further reactions]
* beta-D-Glucose => beta-D-Glucose 6-phosphate. ATP + beta-D-Glucose <=> ADP + beta-D-Glucose 6-phosphate (R01600, EC 2.7.1.2). Catalysed by glucokinase: glk.
* alpha-D-Glucose 6-phosphate <=> beta-D-Glucose 6-phosphate (R02739, EC 5.3.1.9). Catalysed by glucose-6-phosphate isomerase: pgi.
* alpha-D-Glucose 6-phosphate <=> beta-D-Fructose 6-phosphate (R02740, EC 5.3.1.9). Catalysed by glucose-6-phosphate isomerase: pgi.
* D-Fructose 6-phosphate <=> D-Fructose 1,6-bisphosphate. Diphosphate + D-Fructose 6-phosphate <=> Orthophosphate + D-Fructose 1,6-bisphosphate (R00764, EC 2.7.1.90). Catalysed by ATP-dependent phosphofructokinase / diphosphate-dependent phosphofructokinase: pfp, pfkA1.
* Pyruvate <=> Phosphoenolpyruvate. ATP + Pyruvate + Orthophosphate <=> AMP + Phosphoenolpyruvate + Diphosphate (R00206, EC 2.7.9.1). Catalysed by pyruvate, orthophosphate dikinase: ppdK (MSR1_39470).
* Acetate => Acetyl-CoA. ATP + Acetate + CoA <=> AMP + Diphosphate + Acetyl-CoA (R00235, EC 6.2.1.1). Catalysed by acetyl-CoA synthetase: acsA_1 (MSR1_04650), acsA_4 (MSR1_24870), acsA_5 (MSR1_35620), acsA_3 (MSR1_15070).
* Acetaldehyde <=> Acetate. Acetaldehyde + NADP+ + H2O <=> Acetate + NADPH + H+ (R00711, EC 1.2.1.-). Catalysed by aldehyde dehydrogenase: acoD (MSR1_33720).
* D-Glucose 1-phosphate <=> alpha-D-Glucose 6-phosphate (R00959, EC 5.4.2.2). Catalysed by phosphoglucomutase: pgm (MSR1_26030).

[Compounds on the reference map, across all species]
Pyruvate; Acetyl-CoA; D-Glucose; Acetate; Oxaloacetate; Thiamin diphosphate; Phosphoenolpyruvate; Acetaldehyde; D-Fructose 6-phosphate; D-Glucose 1-phosphate; Glycerone phosphate; D-Glyceraldehyde 3-phosphate; (S)-Lactate; 3-Phospho-D-glycerate; beta-D-Glucose; 3-Phospho-D-glyceroyl phosphate; alpha-D-Glucose; D-Fructose 1,6-bisphosphate; Ethanol; 2-Phospho-D-glycerate; alpha-D-Glucose 6-phosphate; 2,3-Bisphospho-D-glycerate; beta-D-Glucose 6-phosphate; Salicin; 2-(alpha-Hydroxyethyl)thiamine diphosphate; Arbutin; Arbutin 6-phosphate; Salicin 6-phosphate; Enzyme N6-(lipoyl)lysine; Enzyme N6-(dihydrolipoyl)lysine; [Dihydrolipoyllysine-residue acetyltransferase] S-acetyldihydrolipoyllysine

[Modules complete in this genome]
* Glycolysis, core module involving three-carbon compounds (M00002)
* Gluconeogenesis, oxaloacetate => fructose-6P (M00003)
* Glycolysis (Embden-Meyerhof pathway), glucose => pyruvate (M00001)
* Pyruvate oxidation, pyruvate => acetyl-CoA (M00307)

[Related pathways]
* Citrate cycle (TCA cycle); Pentose phosphate pathway; Starch and sucrose metabolism; Pyruvate metabolism; Propanoate metabolism; Carbon fixation by Calvin cycle
